Pathway: Pyruvate metabolism - Lautropia mirabilis
KEGG pathway lmir00620
Organism: Lautropia mirabilis (Prokaryotes > Bacteria > Betaproteobacteria > Lautropia)
Projected from a reference pathway through KEGG orthologs, so not all of it need apply to this organism.
Only part of this genome's gene assignments is listed here.
Class: Metabolism > Carbohydrate metabolism

Pyruvate oxidation, pyruvate => acetyl-CoA (module M00307, complete in this genome)
1. Pyruvate + Thiamin diphosphate => 2-(alpha-Hydroxyethyl)thiamine diphosphate. Pyruvate + Thiamin diphosphate <=> 2-(alpha-Hydroxyethyl)thiamine diphosphate + CO2 (R00014, EC 1.2.4.1). Catalysed by pyruvate dehydrogenase E1 component: aceE (NCTC12852_01580).
2. 2-(alpha-Hydroxyethyl)thiamine diphosphate + Enzyme N6-(lipoyl)lysine <=> [Dihydrolipoyllysine-residue acetyltransferase] S-acetyldihydrolipoyllysine + Thiamin diphosphate (R03270, EC 1.2.4.1). Catalysed by pyruvate dehydrogenase E1 component: aceE.
3. [Dihydrolipoyllysine-residue acetyltransferase] S-acetyldihydrolipoyllysine <=> Acetyl-CoA + Enzyme N6-(dihydrolipoyl)lysine. Acetyl-CoA + Enzyme N6-(dihydrolipoyl)lysine <=> CoA + [Dihydrolipoyllysine-residue acetyltransferase] S-acetyldihydrolipoyllysine (R02569, EC 2.3.1.12). Catalysed by pyruvate dehydrogenase E2 component (dihydrolipoyllysine-residue acetyltransferase): aceF (NCTC12852_01581).
- Alternative to steps 1-3: Pyruvate => Acetyl-CoA. Pyruvate + CoA + NAD+ <=> Acetyl-CoA + CO2 + NADH + H+ (R00209, EC 1.2.1.104). Catalysed by pyruvate dehydrogenase E1 component: aceE; dihydrolipoyl dehydrogenase: lpdA (NCTC12852_01582), lpdG (NCTC12852_01822); pyruvate dehydrogenase E2 component (dihydrolipoyllysine-residue acetyltransferase): aceF.
4. Enzyme N6-(dihydrolipoyl)lysine <=> Enzyme N6-(lipoyl)lysine. Enzyme N6-(dihydrolipoyl)lysine + NAD+ <=> Enzyme N6-(lipoyl)lysine + NADH + H+ (R07618, EC 1.8.1.4). Catalysed by dihydrolipoyl dehydrogenase: lpdA, lpdG.

Phosphate acetyltransferase-acetate kinase pathway, acetyl-CoA => acetate (module M00579, complete in this genome)
1. Acetyl-CoA <=> Acetyl phosphate. Acetyl-CoA + Orthophosphate <=> CoA + Acetyl phosphate (R00230, EC 2.3.1.8). Catalysed by phosphate acetyltransferase: pta (NCTC12852_01190).
2. Acetyl phosphate <=> Acetate. ATP + Acetate <=> ADP + Acetyl phosphate (R00315, EC 2.7.2.1). Catalysed by acetate kinase: tdcD (NCTC12852_02305).

Further reactions
- (S)-Malate <=> Pyruvate + CO2. (S)-Malate + NADP+ <=> Pyruvate + CO2 + NADPH + H+ (R00216, EC 1.1.1.40). Catalysed by malate dehydrogenase (oxaloacetate-decarboxylating)(NADP+): maeB (NCTC12852_00366).
- Oxaloacetate <=> (S)-Malate. (S)-Malate + NAD+ <=> Oxaloacetate + NADH + H+ (R00342, EC 1.1.1.37). Catalysed by malate dehydrogenase: mdh (NCTC12852_01808).
- Pyruvate <=> Phosphoenolpyruvate. ATP + Pyruvate + H2O <=> AMP + Phosphoenolpyruvate + Orthophosphate (R00199, EC 2.7.9.2). Catalysed by pyruvate, water dikinase: ppsA (NCTC12852_01671).
- Phosphoenolpyruvate => Pyruvate. ATP + Pyruvate <=> ADP + Phosphoenolpyruvate (R00200, EC 2.7.1.40). Catalysed by pyruvate kinase: pykA (NCTC12852_02359).
- Acetyl-CoA + Formate <=> Pyruvate. Acetyl-CoA + Formate <=> CoA + Pyruvate (R00212, EC 2.3.1.54). Catalysed by formate C-acetyltransferase: pflB (NCTC12852_02287).
- Acetyl-CoA => Acetoacetyl-CoA. 2 Acetyl-CoA <=> CoA + Acetoacetyl-CoA (R00238, EC 2.3.1.9). Catalysed by acetyl-CoA C-acetyltransferase: thlA (NCTC12852_00396), NCTC12852_01561.
- Acetyl-CoA => (S)-Malate. (S)-Malate + CoA <=> Acetyl-CoA + H2O + Glyoxylate (R00472, EC 2.3.3.9). Catalysed by malate synthase: glcB (NCTC12852_02346).
- (S)-Malate <=> Pyruvate. (S)-Malate + NAD+ <=> Pyruvate + CO2 + NADH + H+ (R00214, EC 1.1.1.38). Catalysed by malate dehydrogenase (oxaloacetate-decarboxylating): maeA (NCTC12852_00092).
- Pyruvate => Oxaloacetate. ATP + Pyruvate + HCO3- <=> ADP + Orthophosphate + Oxaloacetate (R00344, EC 6.4.1.1). Catalysed by pyruvate carboxylase: cfiB (NCTC12852_01160).
- Acetyl-CoA => Malonyl-CoA. ATP + Acetyl-CoA + HCO3- <=> ADP + Orthophosphate + Malonyl-CoA (R00742, EC 6.4.1.2). Catalysed by acetyl-CoA carboxylase, biotin carboxylase subunit: accC_1 (NCTC12852_00931); acetyl-CoA carboxylase carboxyl transferase subunit alpha: accA (NCTC12852_02053); acetyl-CoA carboxylase carboxyl transferase subunit beta: accD (NCTC12852_01517); acetyl-CoA carboxylase biotin carboxyl carrier protein: accB (NCTC12852_00932); acetyl-CoA/propionyl-CoA/long-chain acyl-CoA carboxylase, biotin carboxylase, biotin carboxyl carrier protein: accC_2 (NCTC12852_02435).
- Acetyl-CoA => alpha-Isopropylmalate. alpha-Isopropylmalate + CoA <=> Acetyl-CoA + 3-Methyl-2-oxobutanoic acid + H2O (R01213, EC 2.3.3.13). Catalysed by 2-isopropylmalate synthase: leuA (NCTC12852_00669).
- (R)-Lactate => Pyruvate. (R)-Lactate + 2 Ferricytochrome c <=> Pyruvate + 2 Ferrocytochrome c + 2 H+ (R00197, EC 1.1.2.4). Catalysed by D-lactate dehydrogenase (cytochrome): NCTC12852_00977.
- Phosphoenolpyruvate => Pyruvate. Nucleoside triphosphate + Pyruvate <=> NDP + Phosphoenolpyruvate (R02320, EC 2.7.1.40). Catalysed by pyruvate kinase: pykA.
- Oxaloacetate <=> Phosphoenolpyruvate. GTP + Oxaloacetate <=> GDP + Phosphoenolpyruvate + CO2 (R00431, EC 4.1.1.32). Catalysed by phosphoenolpyruvate carboxykinase (GTP): pckG (NCTC12852_00606).
- Oxaloacetate <=> Phosphoenolpyruvate. ITP + Oxaloacetate <=> IDP + Phosphoenolpyruvate + CO2 (R00726, EC 4.1.1.32). Catalysed by phosphoenolpyruvate carboxykinase (GTP): pckG.
- (S)-Malate <=> Fumarate. (S)-Malate <=> Fumarate + H2O (R01082, EC 4.2.1.2). Catalysed by fumarate hydratase, class II: fumC (NCTC12852_01116).
- Fumarate => Succinate. Quinone + Succinate <=> Hydroquinone + Fumarate (R02164, EC 1.3.5.1). Catalysed by succinate dehydrogenase flavoprotein subunit: frdA (NCTC12852_01611); succinate dehydrogenase iron-sulfur subunit: frdB (NCTC12852_01610); succinate dehydrogenase subunit C: frdC (NCTC12852_01609); succinate dehydrogenase subunit D: frdD (NCTC12852_01608).
- (S)-Lactate => Pyruvate. (S)-Lactate + 2 Ferricytochrome c <=> Pyruvate + 2 Ferrocytochrome c + 2 H+ (R00196, EC 1.1.2.3). Catalysed by L-lactate dehydrogenase (cytochrome): lldD (NCTC12852_00976).
- (S)-Lactate <=> Pyruvate. (S)-Lactate + NAD+ <=> Pyruvate + NADH + H+ (R00703, EC 1.1.1.27). Catalysed by L-lactate dehydrogenase: ldh2 (NCTC12852_01953).
- Ethanol <=> Acetaldehyde. Ethanol + NADP+ <=> Acetaldehyde + NADPH + H+ (R00746, EC 1.1.1.2). Catalysed by alcohol dehydrogenase (NADP+): adhC2 (NCTC12852_00554).
- Ethanol <=> Acetaldehyde. Ethanol + NAD+ <=> Acetaldehyde + NADH + H+ (R00754, EC 1.1.1.1). Catalysed by S-(hydroxymethyl)glutathione dehydrogenase / alcohol dehydrogenase: frmA (NCTC12852_01024).
- (R)-S-Lactoylglutathione => (R)-Lactate. (R)-S-Lactoylglutathione + H2O <=> Glutathione + (R)-Lactate (R01736, EC 3.1.2.6). Catalysed by hydroxyacylglutathione hydrolase: gloB (NCTC12852_01480).
- (R)-S-Lactoylglutathione <=> Methylglyoxal. (R)-S-Lactoylglutathione <=> Glutathione + Methylglyoxal (R02530, EC 4.4.1.5). Catalysed by lactoylglutathione lyase: gloA (NCTC12852_01491).

Modules complete in this genome
- Phosphate acetyltransferase-acetate kinase pathway, acetyl-CoA => acetate (M00579)
- Pyruvate oxidation, pyruvate => acetyl-CoA (M00307)
